Organism: Manihot esculenta
Source: MapMan bin assignment (MapMan store resource 540)

Genes assigned to this bin (1):
- LOC110628868 (transaldolase)

MapMan bin: Enzyme classification > EC_2 transferases > EC_2.2 transferase transferring aldehyde or ketonic group
Identifier: 50.2.2
Parent bin: Enzyme classification > EC_2 transferases
